Cell cycle - Panthera uncia (snow leopard)
KEGG pathway puc04110
Organism: Panthera uncia (snow leopard) (Eukaryotes > Animals > Mammals > Carnivora)
The steps and any description are KEGG's general ones. This genome's genes are matched to them by orthology.
Class: Cellular Processes > Cell growth and death

Mitotic cell cycle progression is accomplished through a reproducible sequence of events, DNA replication (S phase) and mitosis (M phase) separated temporally by gaps known as G1 and G2 phases. Cyclin-dependent kinases (CDKs) are key regulatory enzymes, each consisting of a catalytic CDK subunit and an activating cyclin subunit. CDKs regulate the cell's progression through the phases of the cell cycle by modulating the activity of key substrates. Downstream targets of CDKs include transcription factor E2F and its regulator Rb. Precise activation and inactivation of CDKs at specific points in the cell cycle are required for orderly cell division. Cyclin-CDK inhibitors (CKIs), such as p16Ink4a, p15Ink4b, p27Kip1, and p21Cip1, are involved in the negative regulation of CDK activities, thus providing a pathway through which the cell cycle is negatively regulated. Eukaryotic cells respond to DNA damage by activating signaling pathways that promote cell cycle arrest and DNA repair. In response to DNA damage, the checkpoint kinase ATM phosphorylates and activates Chk2, which in turn directly phosphorylates and activates p53 tumor suppressor protein. p53 and its transcriptional targets play an important role in both G1 and G2 checkpoints. ATR-Chk1-mediated protein degradation of Cdc25A protein phosphatase is also a mechanism conferring intra-S-phase checkpoint activation.

## Interactions and regulation (reference wiring, genes placed by orthology)
- GSK3B inhibits CCND1 group (CCND1, CCND3, 125917183 [CCND2], 125918030 [CCND2]) by phosphorylation.
- The complex of RBL1 + E2F4/E2F5 + TFDP1/TFDP2 represses expression of MYC.
- MYC inhibits ZBTB17.
- ZBTB17 induces expression of CDKN2B.
- CDKN2B inhibits the complex of CDK4/CDK6 + CCND1 group.
- The complex of CDK4/CDK6 + CCND1 group inhibits RBL1/RBL2 and RB1 by phosphorylation.
- RBL1/RBL2 dissociates from the complex of TFDP1/TFDP2 + E2F4/E2F5.
- RB1 dissociates from the complex of TFDP1/TFDP2 + E2F1/E2F2/E2F3.
- The complex of TFDP1/TFDP2 + E2F1/E2F2/E2F3 induces expression of CCNE2/125917277 [CCNE]/125917289 [CCNE].
- The complex of SMAD4 + SMAD2/SMAD3 induces expression of CDKN2B and CDKN1A.
- The complex of SMAD4 + SMAD2/SMAD3 represses expression of MYC.
- CDKN1A inhibits the complex of CDK4/CDK6 + CCND1 group, the complex of CDK2 + CCNE2/125917277 [CCNE]/125917289 [CCNE] and the complex of CDK2 + CCNA1/125918223 [CCNA]/125918226 [CCNA].
- The complex of CDK2 + CCNE2/125917277 [CCNE]/125917289 [CCNE] inhibits CDKN1B and RB1 by phosphorylation.
- CDKN1B binds the complex of CDK4/CDK6 + CCND1 group.
- CDKN1B inhibits the complex of CDK2 + CCNA1/125918223 [CCNA]/125918226 [CCNA].
- The complex of CDK2 + CCNA1/125918223 [CCNA]/125918226 [CCNA] inhibits CDC6, RB1 and E2F1/E2F2/E2F3 by phosphorylation.
- TGFB1/TGFB2/TGFB3 indirectly activates SMAD2/SMAD3.
- The complex of SKP1 group (SKP1, CUL1, RBX1, 125927344 [SKP1]) + SKP2 inhibits CDKN1B and CDKN1A by ubiquitination.
- MDM2 inhibits RB1 and TP53.
- TP53 induces expression of CDKN1A, GADD45A/GADD45G/GADD45B and SFN.
- GADD45A/GADD45G/GADD45B activates PCNA.
- GADD45A/GADD45G/GADD45B inhibits CCNB1 group (CCNB1, CCNB2, CCNB3, 125911501 [CCNB1], 125937565 [CCNB2]).
- PCNA inhibits the complex of CDK4/CDK6 + CCND1 group.
- SFN inhibits CCNB1 group.
- EP300/CREBBP activates TP53.
- PRKDC activates TP53 by phosphorylation.
- ATR/125917066 [ATM]/125917870 [ATM] activates TP53 and CHEK1/CHEK2 by phosphorylation.
- CHEK1/CHEK2 activates TP53 by phosphorylation.
- CHEK1/CHEK2 inhibits CDC25A and CDC25B/CDC25C by phosphorylation.
- CDC25A activates CDK4/CDK6, CDK2 and CDK1 by dephosphorylation.
- CDC25B/CDC25C activates CDK1 by dephosphorylation.
- TTK activates MAD1L1 by phosphorylation.
- MAD1L1 activates MAD2L1/MAD2L2.
- CDKN2C inhibits the complex of CDK4/CDK6 + CCND1 group.
- CDKN2D inhibits the complex of CDK4/CDK6 + CCND1 group.
- BUB1 binds BUB3.
- YWHAZ group (YWHAZ, YWHAB, YWHAQ, YWHAE, YWHAH, YWHAG, 125914587 [YWHAB_Q_Z], 125916266 [YWHAB_Q_Z], 125921013 [YWHAE]) binds CDC25B/CDC25C.
- The complex of BUB1B + MAD2L1/MAD2L2 + BUB3 inhibits ANAPC1 group (ANAPC1, ANAPC2, CDC27, ANAPC4, ANAPC5, CDC16, ANAPC7, CDC23, ANAPC10, ANAPC11, CDC26, ANAPC13, ANAPC16, 125931716 [APC10], 125937242 [APC15]).
- The complex of CDC20 + ANAPC1 group inhibits PTTG1 by ubiquitination.
- The complex of CDC20 + ANAPC1 group indirectly activates ANAPC1 group.
- PTTG1 inhibits ESPL1.
- ESPL1 inhibits the complex of SMC3 + STAG1/STAG2 + RAD21 + SMC1B/SMC1A.
- ANAPC1 group inhibits PLK1 by ubiquitination.
- PLK1 activates CDC25B/CDC25C by phosphorylation.
- PLK1 inhibits PKMYT1 by phosphorylation.
- PKMYT1 inhibits CDK1 by phosphorylation.
- The complex of CDK7 + CCNH activates CDK1 and CDK2 by phosphorylation.
- The complex of CDK1 + CCNA1/125918223 [CCNA]/125918226 [CCNA] phosphorylates RB1.
- The complex of CDK1 + CCNB1 group activates PLK1 by phosphorylation.
- The complex of SKP1 group + SKP2 inhibits the complex of CDK2 + CCNE2/125917277 [CCNE]/125917289 [CCNE] by ubiquitination.
- ABL1 binds RB1.
- HDAC1/HDAC2/125932228 [HDAC1_2] binds RB1.
- WEE2/WEE1 inhibits CDK1 by phosphorylation.
- CDC14B/CDC14A activates ANAPC1 group by dephosphorylation.
- TP53 represses expression of CDKN1A.
- CDKN1A indirectly inhibits FBXO5.

## Genes
- E2F3 (125908499): transcription factor E2F3 [K06620]
- TGFB3 (125908676): transforming growth factor beta-3 proprotein [K13377]
- PPP2R5C (125909154): serine/threonine-protein phosphatase 2A 56 kDa regulatory subunit gamma isoform isoform X1 [K11584]
- BUB1B (125909842): mitotic checkpoint serine/threonine-protein kinase BUB1 beta [K06637; EC 2.7.11.1]
- KNL1 (125909864): kinetochore scaffold 1 [K11542]
- PPP2R1B (125909965): serine/threonine-protein phosphatase 2A 65 kDa regulatory subunit A beta isoform isoform X1 [K03456]
- CCNB2 (125910050): G2/mitotic-specific cyclin-B2 [K21770]
- SMAD3 (125910090): mothers against decapentaplegic homolog 3 [K23605]
- PPP2R5E (125910302): serine/threonine-protein phosphatase 2A 56 kDa regulatory subunit epsilon isoform [K11584]
- CDC14B (125910541): dual specificity protein phosphatase CDC14B isoform X1 [K06639; EC 3.1.3.16, 3.1.3.48]
- TICRR (125910778): Treslin [K26117]
- 125911501: G2/mitotic-specific cyclin-B1-like [K05868]
- ORC2 (125911769): origin recognition complex subunit 2 [K02604]
- ORC4 (125911888): origin recognition complex subunit 4 [K02606]
- CDC14A (125912346): dual specificity protein phosphatase CDC14A isoform X1 [K06639; EC 3.1.3.16, 3.1.3.48]
- CDC7 (125912407): cell division cycle 7-related protein kinase isoform X1 [K02214; EC 2.7.11.1]
- GADD45A (125912521): growth arrest and DNA damage-inducible protein GADD45 alpha [K04402]
- ORC1 (125912611): origin recognition complex subunit 1 [K02603]
- CDC20 (125912678): cell division cycle protein 20 homolog isoform X1 [K03363]
- HDAC1 (125912823): histone deacetylase 1 isoform X1 [K06067; EC 3.5.1.98]
- SFN (125912900): 14-3-3 protein sigma [K06644]
- E2F2 (125912975): transcription factor E2F2 [K09389]
- ZBTB17 (125913062): zinc finger and BTB domain-containing protein 17 [K10500]
- MAD2L2 (125913116): mitotic spindle assembly checkpoint protein MAD2B [K13728]
- CDKN2C (125913467): cyclin-dependent kinase inhibitor 2C [K06622]
- YWHAH (125913991): 14-3-3 protein eta isoform X1 [K16198]
- ANAPC7 (125914189): anaphase-promoting complex subunit 7 [K03354]
- ANAPC5 (125914192): anaphase-promoting complex subunit 5 isoform X1 [K03352]
- ESCO1 (125914405): N-acetyltransferase ESCO1 [K11268; EC 2.3.1.-]
- CHEK2 (125914493): serine/threonine-protein kinase Chk2 isoform X1 [K06641; EC 2.7.11.1]
- 125914587: 14-3-3 protein zeta/delta-like [K16197]
- SMAD4 (125914595): mothers against decapentaplegic homolog 4 [K04501]
- SMAD2 (125914628): mothers against decapentaplegic homolog 2 [K04500]
- NDC80 (125914791): kinetochore protein NDC80 homolog isoform X1 [K11547]
- CDC45 (125914902): cell division control protein 45 [K06628]
- CDKN2B (125915304): cyclin-dependent kinase inhibitor 2B [K04685]
- RBL2 (125915346): retinoblastoma-like protein 2 isoform X1 [K16332]
- TGFB1 (125915432): transforming growth factor beta-1 proprotein isoform X1 [K13375]
- PPP2R1A (125915504): serine/threonine-protein phosphatase 2A 65 kDa regulatory subunit A alpha isoform [K03456]
- ORC6 (125915746): origin recognition complex subunit 6 [K02608]
- 125916266: LOW QUALITY PROTEIN: 14-3-3 protein zeta/delta-like [K16197]
- CDT1 (125916551): DNA replication factor Cdt1 [K10727]
- E2F4 (125916576): transcription factor E2F4 isoform X1 [K04682]
- 125917066: serine-protein kinase ATM-like [K04728; EC 2.7.11.1]
- 125917183: G1/S-specific cyclin-D2 [K10151]
- 125917221: pachytene checkpoint protein 2 homolog [K22399]
- 125917222: pachytene checkpoint protein 2 homolog [K22399]
- 125917277: G1/S-specific cyclin-E1 [K06626]
- 125917289: G1/S-specific cyclin-E1 [K06626]
- 125917299: DNA replication licensing factor MCM6 [K02542; EC 5.6.2.3]
- 125917301: DNA replication licensing factor MCM6 [K02542; EC 5.6.2.3]
- 125917447: serine/threonine-protein phosphatase 2A 56 kDa regulatory subunit delta isoform [K11584]
- 125917870: serine-protein kinase ATM-like [K04728; EC 2.7.11.1]
- 125918030: G1/S-specific cyclin-D2 [K10151]
- 125918223: cyclin-A2 [K06627]
- 125918226: cyclin-A2 [K06627]
- 125918432: serine/threonine-protein phosphatase 2A 56 kDa regulatory subunit delta isoform [K11584]
- DDX11 (125918718): ATP-dependent DNA helicase DDX11 [K11273; EC 5.6.2.7]
- CDKN1B (125918841): cyclin-dependent kinase inhibitor 1B [K06624]
- ESPL1 (125919117): separin [K02365; EC 3.4.22.49]
- CDK2 (125919210): cyclin-dependent kinase 2 isoform X1 [K02206; EC 2.7.11.22]
- CDK4 (125919257): cyclin-dependent kinase 4 isoform X1 [K02089; EC 2.7.11.22]
- MDM2 (125919324): E3 ubiquitin-protein ligase Mdm2 isoform X1 [K06643; EC 2.3.2.27]
- MCM5 (125919537): DNA replication licensing factor MCM5 [K02209; EC 5.6.2.3]
- SMC1B (125919687): structural maintenance of chromosomes protein 1B isoform X1 [K06636]
- EP300 (125920347): histone acetyltransferase p300 [K04498; EC 2.3.1.48]
- RBX1 (125920366): E3 ubiquitin-protein ligase RBX1 [K03868; EC 2.3.2.32]
- 125921013: LOW QUALITY PROTEIN: 14-3-3 protein epsilon-like [K06630]
- ATR (125921267): serine/threonine-protein kinase ATR [K06640; EC 2.7.11.1]
- STAG1 (125921309): cohesin subunit SA-1 isoform X1 [K06671]
- SGO1 (125921346): shugoshin 1 [K11580]
- GSK3B (125921776): glycogen synthase kinase-3 beta isoform X1 [K03083; EC 2.7.11.26]
- TFDP2 (125921972): transcription factor Dp-2 isoform X1 [K09392]
- ANAPC13 (125921989): anaphase-promoting complex subunit 13 [K12456]
- ABL1 (125922598): tyrosine-protein kinase ABL1 [K06619; EC 2.7.10.2]
- ANAPC4 (125922686): anaphase-promoting complex subunit 4 isoform X1 [K03351]
- MAD2L1 (125923073): mitotic spindle assembly checkpoint protein MAD2A [K02537]
- ANAPC10 (125923133): anaphase-promoting complex subunit 10 isoform X1 [K03357]
- PPP2CB (125923391): serine/threonine-protein phosphatase 2A catalytic subunit beta isoform [K04382; EC 3.1.3.16]
- PDS5A (125923560): sister chromatid cohesion protein PDS5 homolog A [K11267]
- ANAPC2 (125923705): anaphase-promoting complex subunit 2 [K03349]
- ESCO2 (125923804): N-acetyltransferase ESCO2 [K11268; EC 2.3.1.-]
- MYC (125924410): myc proto-oncogene protein [K04377]
- MTBP (125924441): Mdm2-binding protein [K26116]
- RAD21 (125924461): double-strand-break repair protein rad21 homolog [K06670]
- YWHAZ (125924489): 14-3-3 protein zeta/delta [K16197]
- CCNE2 (125924535): G1/S-specific cyclin-E2 isoform X1 [K06626]
- E2F5 (125924583): transcription factor E2F5 isoform X1 [K04682]
- MCM4 (125924705): DNA replication licensing factor MCM4 [K02212; EC 5.6.2.3]
- PRKDC (125924893): DNA-dependent protein kinase catalytic subunit [K06642; EC 2.7.11.1]
- PPP2R5A (125925295): serine/threonine-protein phosphatase 2A 56 kDa regulatory subunit alpha isoform [K11584]
- TGFB2 (125925521): transforming growth factor beta-2 proprotein isoform X1 [K13376]
- ANAPC11 (125926243): anaphase-promoting complex subunit 11 [K03358]
- CDC6 (125926499): cell division control protein 6 [K02213]
- DBF4B (125926640): protein DBF4 [K06629]
- YWHAE (125926855): 14-3-3 protein epsilon isoform X1 [K06630]
- CDC26 (125926997): anaphase-promoting complex subunit CDC26 [K03359]
- AURKB (125927009): aurora kinase B isoform X1 [K11479; EC 2.7.11.1]
- TP53 (125927023): LOW QUALITY PROTEIN: cellular tumor antigen p53 [K04451]
- PKMYT1 (125927209): membrane-associated tyrosine- and threonine-specific cdc2-inhibitory kinase isoform X1 [K06633; EC 2.7.11.1]
- CREBBP (125927249): CREB-binding protein isoform X1 [K04498; EC 2.3.1.48]
- CDC27 (125927327): cell division cycle protein 27 homolog isoform X1 [K03350]
- 125927344: S-phase kinase-associated protein 1 [K03094]
- PLK1 (125927966): serine/threonine-protein kinase PLK1 [K06631; EC 2.7.11.21]
- MCM7 (125928261): LOW QUALITY PROTEIN: DNA replication licensing factor MCM7 [K02210; EC 5.6.2.3]
- MAD1L1 (125928331): mitotic spindle assembly checkpoint protein MAD1 isoform X1 [K06679]
- YWHAG (125928518): 14-3-3 protein gamma [K16198]
- MCM2 (125929704): DNA replication licensing factor MCM2 [K02540; EC 5.6.2.3]
- GADD45G (125929753): growth arrest and DNA damage-inducible protein GADD45 gamma [K04402]
- ORC5 (125929837): origin recognition complex subunit 5 isoform X1 [K02607]
- DBF4 (125929868): protein DBF4 [K06629]
- CCND1 (125930010): G1/S-specific cyclin-D1 [K04503]
- WEE2 (125930206): wee1-like protein kinase 2 [K06632; EC 2.7.11.1]
- CDK6 (125930419): cyclin-dependent kinase 6 [K02091; EC 2.7.11.22]
- GADD45B (125930526): growth arrest and DNA damage-inducible protein GADD45 beta isoform X1 [K04402]
- CDKN2D (125930594): cyclin-dependent kinase inhibitor 2D [K06623]
- MAU2 (125930624): MAU2 chromatid cohesion factor homolog isoform X1 [K11266]
- CDC25A (125930666): M-phase inducer phosphatase 1 isoform X1 [K06645; EC 3.1.3.48]
- CUL1 (125930932): cullin-1 [K03347]
- CDCA5 (125930948): sororin isoform X1 [K17390]
- PPP2R5B (125931158): serine/threonine-protein phosphatase 2A 56 kDa regulatory subunit beta isoform isoform X1 [K11584]
- SMC1A (125931302): structural maintenance of chromosomes protein 1A [K06636]
- CCNB3 (125931684): G2/mitotic-specific cyclin-B3 isoform X1 [K21771]
- 125931716: anaphase-promoting complex subunit 10-like [K03357]
- HDAC8 (125931758): histone deacetylase 8 [K11405; EC 3.5.1.98]
- ATRX (125931773): transcriptional regulator ATRX isoform X1 [K10779]
- 125932228: LOW QUALITY PROTEIN: histone deacetylase 1-like [K06067; EC 3.5.1.98]
- STAG2 (125932282): cohesin subunit SA-2 isoform X1 [K06671]
- ANAPC16 (125932710): anaphase-promoting complex subunit 16 isoform X1 [K25229]
- WAPL (125932781): wings apart-like protein homolog isoform X1 [K25163]
- SMC3 (125932958): structural maintenance of chromosomes protein 3 [K06669]
- CDK1 (125933243): cyclin-dependent kinase 1 [K02087; EC 2.7.11.22, 2.7.11.23]
- BUB3 (125933476): mitotic checkpoint protein BUB3 isoform X1 [K02180]
- PDS5B (125933690): LOW QUALITY PROTEIN: sister chromatid cohesion protein PDS5 homolog B [K11267]
- CCNA1 (125933710): cyclin-A1 [K06627]
- RB1 (125933773): retinoblastoma-associated protein isoform X1 [K06618]
- TFDP1 (125933983): transcription factor Dp-1 isoform X1 [K04683]
- CDC16 (125933994): cell division cycle protein 16 homolog isoform X1 [K03353]
- PTTG1 (125934467): securin isoform X1 [K06635]
- NIPBL (125934637): nipped-B-like protein isoform X1 [K06672]
- SKP2 (125934645): S-phase kinase-associated protein 2 [K03875]
- SKP1 (125935490): S-phase kinase-associated protein 1 isoform X1 [K03094]
- PPP2CA (125935491): serine/threonine-protein phosphatase 2A catalytic subunit alpha isoform isoform X1 [K04382; EC 3.1.3.16]
- CDC23 (125935544): cell division cycle protein 23 homolog [K03355]
- CDC25C (125935547): M-phase inducer phosphatase 3 isoform X1 [K05867; EC 3.1.3.48]
- CCNB1 (125935703): G2/mitotic-specific cyclin-B1 [K05868]
- CDK7 (125935708): cyclin-dependent kinase 7 isoform X1 [K02202; EC 2.7.11.22, 2.7.11.23]
- CCNH (125935812): cyclin-H isoform X1 [K06634]
- E2F1 (125936106): transcription factor E2F1 [K17454]
- CDC25B (125936141): M-phase inducer phosphatase 2 isoform X1 [K05866; EC 3.1.3.48]
- WEE1 (125936260): wee1-like protein kinase isoform X1 [K06632; EC 2.7.11.1]
- YWHAB (125936561): 14-3-3 protein beta/alpha [K16197]
- RBL1 (125936636): retinoblastoma-like protein 1 isoform X1 [K04681]
- PCNA (125936787): proliferating cell nuclear antigen [K04802]
- 125937242: anaphase-promoting complex subunit 15 isoform X1 [K25228]
- ANAPC1 (125937448): LOW QUALITY PROTEIN: anaphase-promoting complex subunit 1 [K03348]
- BUB1 (125937454): mitotic checkpoint serine/threonine-protein kinase BUB1 [K02178; EC 2.7.11.1]
- 125937565: G2/mitotic-specific cyclin-B2-like [K21770]
- YWHAQ (125937699): 14-3-3 protein theta [K16197]
- FBXO5 (125938049): F-box only protein 5 isoform X1 [K10292]
- CCND3 (125938244): G1/S-specific cyclin-D3 [K10152]
- CDKN1A (125938307): cyclin-dependent kinase inhibitor 1A [K06625]
- MAD2L1BP (125938517): MAD2L1-binding protein isoform X1 [K26093]
- MCM3 (125938563): DNA replication licensing factor MCM3 [K02541; EC 5.6.2.3]
- TTK (125938655): dual specificity protein kinase TTK isoform X1 [K08866; EC 2.7.12.1]
- ORC3 (125938689): origin recognition complex subunit 3 isoform X1 [K02605]
- HDAC2 (125938817): histone deacetylase 2 isoform X1 [K06067; EC 3.5.1.98]
- CHEK1 (125939340): serine/threonine-protein kinase Chk1 [K02216; EC 2.7.11.1]

## Related pathways
- DNA replication; MAPK signaling pathway; Ubiquitin mediated proteolysis; Apoptosis
